Glycolysis / Gluconeogenesis - Pediococcus pentosaceus ATCC 25745
KEGG pathway ppe00010
Organism: Pediococcus pentosaceus ATCC 25745 (Prokaryotes > Bacteria > Bacilli > Pediococcus)
Genes are placed on KEGG's reference pathway by orthology. The organism may not use every step.
Class: Metabolism > Carbohydrate metabolism

Glycolysis (Embden-Meyerhof pathway), glucose => pyruvate (module M00001, complete in this genome)
(1) alpha-D-Glucose => alpha-D-Glucose 6-phosphate. ATP + alpha-D-Glucose <=> ADP + alpha-D-Glucose 6-phosphate (R01786, EC 2.7.1.2). Catalysed by glucokinase: PEPE_0732.
(2) alpha-D-Glucose 6-phosphate <=> D-Fructose 6-phosphate (R13199, EC 5.3.1.9). Catalysed by glucose-6-phosphate isomerase: PEPE_1350.
(3) D-Fructose 6-phosphate => D-Fructose 1,6-bisphosphate. ATP + D-Fructose 6-phosphate <=> ADP + D-Fructose 1,6-bisphosphate (R00756, EC 2.7.1.11). Catalysed by 6-phosphofructokinase 1: PEPE_1093.
(4) D-Fructose 1,6-bisphosphate <=> Glycerone phosphate + D-Glyceraldehyde 3-phosphate (R01068, EC 4.1.2.13). Catalysed by fructose-bisphosphate aldolase, class II: PEPE_1352.
(5) Glycerone phosphate <=> D-Glyceraldehyde 3-phosphate. D-Glyceraldehyde 3-phosphate <=> Glycerone phosphate (R01015, EC 5.3.1.1). Catalysed by triosephosphate isomerase (TIM): PEPE_0461.
(6) D-Glyceraldehyde 3-phosphate <=> 3-Phospho-D-glyceroyl phosphate. D-Glyceraldehyde 3-phosphate + Orthophosphate + NAD+ <=> 3-Phospho-D-glyceroyl phosphate + NADH + H+ (R01061, EC 1.2.1.12). Catalysed by glyceraldehyde 3-phosphate dehydrogenase (phosphorylating): PEPE_0459.
(7) 3-Phospho-D-glyceroyl phosphate <=> 3-Phospho-D-glycerate. ATP + 3-Phospho-D-glycerate <=> ADP + 3-Phospho-D-glyceroyl phosphate (R01512, EC 2.7.2.3). Catalysed by phosphoglycerate kinase: PEPE_0460.
(8) 3-Phospho-D-glycerate <=> 2-Phospho-D-glycerate. 2-Phospho-D-glycerate <=> 3-Phospho-D-glycerate (R01518, EC 5.4.2.11). Catalysed by 2,3-bisphosphoglycerate-dependent phosphoglycerate mutase: PEPE_1710, PEPE_1510.
(9) 2-Phospho-D-glycerate <=> Phosphoenolpyruvate. 2-Phospho-D-glycerate <=> Phosphoenolpyruvate + H2O (R00658, EC 4.2.1.11). Catalysed by enolase 1/2/3: PEPE_0462.
(10) Phosphoenolpyruvate => Pyruvate. ATP + Pyruvate <=> ADP + Phosphoenolpyruvate (R00200, EC 2.7.1.40). Catalysed by pyruvate kinase: PEPE_1092.

Pyruvate oxidation, pyruvate => acetyl-CoA (module M00307, complete in this genome)
(1) Pyruvate + Thiamin diphosphate => 2-(alpha-Hydroxyethyl)thiamine diphosphate. Pyruvate + Thiamin diphosphate <=> 2-(alpha-Hydroxyethyl)thiamine diphosphate + CO2 (R00014, EC 1.2.4.1). Catalysed by pyruvate dehydrogenase E1 component subunit alpha: PEPE_1773; pyruvate dehydrogenase E1 component subunit beta: PEPE_1772.
(2) 2-(alpha-Hydroxyethyl)thiamine diphosphate + Enzyme N6-(lipoyl)lysine <=> [Dihydrolipoyllysine-residue acetyltransferase] S-acetyldihydrolipoyllysine + Thiamin diphosphate (R03270, EC 1.2.4.1). Catalysed by pyruvate dehydrogenase E1 component subunit alpha: PEPE_1773; pyruvate dehydrogenase E1 component subunit beta: PEPE_1772.
(3) [Dihydrolipoyllysine-residue acetyltransferase] S-acetyldihydrolipoyllysine <=> Acetyl-CoA + Enzyme N6-(dihydrolipoyl)lysine. Acetyl-CoA + Enzyme N6-(dihydrolipoyl)lysine <=> CoA + [Dihydrolipoyllysine-residue acetyltransferase] S-acetyldihydrolipoyllysine (R02569, EC 2.3.1.12). Catalysed by pyruvate dehydrogenase E2 component (dihydrolipoyllysine-residue acetyltransferase): PEPE_1771.
  Alternative to steps 1-3: Pyruvate => Acetyl-CoA. Pyruvate + CoA + NAD+ <=> Acetyl-CoA + CO2 + NADH + H+ (R00209, EC 1.2.1.104). Catalysed by pyruvate dehydrogenase E1 component subunit alpha: PEPE_1773; pyruvate dehydrogenase E1 component subunit beta: PEPE_1772; dihydrolipoyl dehydrogenase: PEPE_1770; pyruvate dehydrogenase E2 component (dihydrolipoyllysine-residue acetyltransferase): PEPE_1771.
(4) Enzyme N6-(dihydrolipoyl)lysine <=> Enzyme N6-(lipoyl)lysine. Enzyme N6-(dihydrolipoyl)lysine + NAD+ <=> Enzyme N6-(lipoyl)lysine + NADH + H+ (R07618, EC 1.8.1.4). Catalysed by dihydrolipoyl dehydrogenase: PEPE_1770.

Further reactions
  D-Fructose 1,6-bisphosphate => D-Fructose 6-phosphate. D-Fructose 1,6-bisphosphate + H2O <=> D-Fructose 6-phosphate + Orthophosphate (R00762, EC 3.1.3.11). Catalysed by fructose-1,6-bisphosphatase III: PEPE_0144.
  alpha-D-Glucose <=> beta-D-Glucose (R01602, EC 5.1.3.3). Catalysed by aldose 1-epimerase: PEPE_1059, PEPE_0202, PEPE_0221.
  beta-D-Glucose => beta-D-Glucose 6-phosphate. ATP + beta-D-Glucose <=> ADP + beta-D-Glucose 6-phosphate (R01600, EC 2.7.1.2). Catalysed by glucokinase: PEPE_0732.
  alpha-D-Glucose 6-phosphate <=> beta-D-Glucose 6-phosphate (R02739, EC 5.3.1.9). Catalysed by glucose-6-phosphate isomerase: PEPE_1350.
  alpha-D-Glucose 6-phosphate <=> beta-D-Fructose 6-phosphate (R02740, EC 5.3.1.9). Catalysed by glucose-6-phosphate isomerase: PEPE_1350.
  (S)-Lactate <=> Pyruvate. (S)-Lactate + NAD+ <=> Pyruvate + NADH + H+ (R00703, EC 1.1.1.27). Catalysed by L-lactate dehydrogenase: PEPE_1554, PEPE_0218.
  D-Glucose 1-phosphate <=> alpha-D-Glucose 6-phosphate (R00959, EC 5.4.2.2). Catalysed by phosphoglucomutase: PEPE_0446.
  D-Glucose => alpha-D-Glucose 6-phosphate. Protein N(pi)-phospho-L-histidine + D-Glucose <=> Protein histidine + alpha-D-Glucose 6-phosphate (R02738, EC 2.7.1.199). Catalysed by sugar PTS system EIIA component: PEPE_0077.
  Salicin => Salicin 6-phosphate. Protein N(pi)-phospho-L-histidine + Salicin <=> Protein histidine + Salicin 6-phosphate (R04394, EC 2.7.1.-). Catalysed by sugar PTS system EIIA component: PEPE_0077.
  Salicin 6-phosphate => beta-D-Glucose 6-phosphate. Salicin 6-phosphate + H2O <=> Salicyl alcohol + beta-D-Glucose 6-phosphate (R05134, EC 3.2.1.86). Catalysed by 6-phospho-beta-glucosidase: PEPE_1776, PEPE_0106, PEPE_0283, PEPE_0581, PEPE_1602.
  Arbutin => Arbutin 6-phosphate. Protein N(pi)-phospho-L-histidine + Arbutin <=> Protein histidine + Arbutin 6-phosphate (R05132, EC 2.7.1.-). Catalysed by sugar PTS system EIIA component: PEPE_0077.
  Arbutin 6-phosphate => beta-D-Glucose 6-phosphate. Arbutin 6-phosphate + H2O <=> Hydroquinone + beta-D-Glucose 6-phosphate (R05133, EC 3.2.1.86). Catalysed by 6-phospho-beta-glucosidase: PEPE_1776, PEPE_0106, PEPE_0283, PEPE_0581, PEPE_1602.

Modules complete in this genome
  Glycolysis, core module involving three-carbon compounds (M00002)
  Glycolysis (Embden-Meyerhof pathway), glucose => pyruvate (M00001)
  Pyruvate oxidation, pyruvate => acetyl-CoA (M00307)
